Organism: Thermanaerosceptrum fracticalcis DRI-13, genome GCF_000746025.2 (Clostridia); 22 of 26 orthologous groups of one pathway present.

- AlaS, Alanyl-tRNA synthetase (COG0013; EC 6.1.1.7): BR63_RS02705 (WP_034421718.1, 880 aa)
  tRNA(Ala) + L-alanine + ATP = L-alanyl-tRNA(Ala) + AMP + diphosphate
- AsnS, Aspartyl/asparaginyl-tRNA synthetase (COG0017; EC 6.1.1.22): BR63_RS14320 (WP_034421272.1, 463 aa)
  tRNA(Asn) + L-asparagine + ATP = L-asparaginyl-tRNA(Asn) + AMP + diphosphate + H(+)
- ArgS, Arginyl-tRNA synthetase (COG0018; EC 6.1.1.19): BR63_RS12695 (WP_034425215.1, 557 aa)
  tRNA(Arg) + L-arginine + ATP = L-arginyl-tRNA(Arg) + AMP + diphosphate
- AspS, Aspartyl-tRNA synthetase (COG0173; EC 6.1.1.12): BR63_RS02630 (WP_034421736.1, 601 aa)
  tRNA(Asp) + L-aspartate + ATP = L-aspartyl-tRNA(Asp) + AMP + diphosphate
- CysS, Cysteinyl-tRNA synthetase (COG0215; EC 6.1.1.16): BR63_RS14745 (WP_243269996.1, 485 aa)
  tRNA(Cys) + L-cysteine + ATP = L-cysteinyl-tRNA(Cys) + AMP + diphosphate
- GatA, Asp-tRNAAsn/Glu-tRNAGln amidotransferase A subunit or related amidase (COG0154; EC 6.3.5.7): BR63_RS16380 (WP_034420930.1, 488 aa), BR63_RS17960 (WP_051965462.1, 436 aa)
  L-glutamyl-tRNA(Gln) + L-glutamine + ATP + H2O = L-glutaminyl-tRNA(Gln) + L-glutamate + ADP + phosphate + H(+)
- GatB, Asp-tRNAAsn/Glu-tRNAGln amidotransferase B subunit (COG0064): BR63_RS16385 (WP_034420931.1, 481 aa)
- GatC, Asp-tRNAAsn/Glu-tRNAGln amidotransferase C subunit (COG0721): BR63_RS16375 (WP_034420928.1, 94 aa)
- GlyS, Glycyl-tRNA synthetase beta subunit (COG0751; EC 6.1.1.14): BR63_RS07225 (WP_034422283.1, 691 aa)
  tRNA(Gly) + glycine + ATP = glycyl-tRNA(Gly) + AMP + diphosphate
- GlyQ, Glycyl-tRNA synthetase alpha subunit (COG0752; EC 6.1.1.14): BR63_RS07230 (WP_034422281.1, 305 aa)
  tRNA(Gly) + glycine + ATP = glycyl-tRNA(Gly) + AMP + diphosphate
- HisS, Histidyl-tRNA synthetase (COG0124; EC 6.1.1.21): BR63_RS02625 (WP_034421738.1, 425 aa), BR63_RS16265 (WP_034424340.1, 391 aa)
  tRNA(His) + L-histidine + ATP = L-histidyl-tRNA(His) + AMP + diphosphate + H(+)
- IleS, Isoleucyl-tRNA synthetase (COG0060; EC 6.1.1.5): BR63_RS01785 (WP_034423899.1, 927 aa)
  tRNA(Ile) + L-isoleucine + ATP = L-isoleucyl-tRNA(Ile) + AMP + diphosphate
- LeuS, Leucyl-tRNA synthetase (COG0495; EC 6.1.1.4): BR63_RS07580 (WP_034422403.1, 822 aa)
  tRNA(Leu) + L-leucine + ATP = L-leucyl-tRNA(Leu) + AMP + diphosphate
- LysU, Lysyl-tRNA synthetase (class II) (COG1190; EC 6.1.1.6): BR63_RS14650 (WP_051966203.1, 481 aa)
  tRNA(Lys) + L-lysine + ATP = L-lysyl-tRNA(Lys) + AMP + diphosphate
- PheS, Phenylalanyl-tRNA synthetase alpha subunit (COG0016; EC 6.1.1.20): BR63_RS02410 (WP_034422761.1, 340 aa)
  tRNA(Phe) + L-phenylalanine + ATP = L-phenylalanyl-tRNA(Phe) + AMP + diphosphate + H(+)
- PheT, Phenylalanyl-tRNA synthetase beta subunit (COG0072; EC 6.1.1.20): BR63_RS02415 (WP_034422763.1, 809 aa)
  tRNA(Phe) + L-phenylalanine + ATP = L-phenylalanyl-tRNA(Phe) + AMP + diphosphate + H(+)
- ProS, Prolyl-tRNA synthetase (COG0442; EC 6.1.1.15): BR63_RS05060 (WP_034419757.1, 573 aa)
  tRNA(Pro) + L-proline + ATP = L-prolyl-tRNA(Pro) + AMP + diphosphate
- SerS, Seryl-tRNA synthetase (COG0172; EC 6.1.1.11): BR63_RS13610 (WP_034425393.1, 433 aa)
  (1) tRNA(Ser) + L-serine + ATP = L-seryl-tRNA(Ser) + AMP + diphosphate + H(+). (2) tRNA(Sec) + L-serine + ATP = L-seryl-tRNA(Sec) + AMP + diphosphate + H(+)
- TrpS, Tryptophanyl-tRNA synthetase (COG0180; EC 6.1.1.2): BR63_RS04165 (WP_034421413.1, 328 aa)
  tRNA(Trp) + L-tryptophan + ATP = L-tryptophyl-tRNA(Trp) + AMP + diphosphate + H(+)
- TyrS, Tyrosyl-tRNA synthetase (COG0162; EC 6.1.1.1): BR63_RS18005 (WP_034420533.1, 408 aa)
  tRNA(Tyr) + L-tyrosine + ATP = L-tyrosyl-tRNA(Tyr) + AMP + diphosphate + H(+)
- ThrS, Threonyl-tRNA synthetase (COG0441; EC 6.1.1.3): BR63_RS02375 (WP_034422750.1, 634 aa), BR63_RS08525 (WP_207724782.1, 560 aa)
  tRNA(Thr) + L-threonine + ATP = L-threonyl-tRNA(Thr) + AMP + diphosphate + H(+)
- ValS, Valyl-tRNA synthetase (COG0525; EC 6.1.1.9): BR63_RS15620 (WP_034425321.1, 880 aa)
  tRNA(Val) + L-valine + ATP = L-valyl-tRNA(Val) + AMP + diphosphate
Not found in this genome: GRS1 (COG0423), LysS (COG1384), MetG (COG0143), SepRS (COG2024)

Pathway or system: Aminoacyl-tRNA synthetases.
